A KEGG organism pathway
Organism: Actinobacillus pleuropneumoniae L20 (serotype 5b) (Prokaryotes > Bacteria > other Gammaproteobacteria > Actinobacillus)
Derived from the reference map by orthology, which does not show that the pathway is active here.

Reaction sequence 1:
Step 1: UDP-N-acetyl-alpha-D-glucosamine => UDP-3-O-(3-hydroxytetradecanoyl)-N-acetylglucosamine. (3R)-3-Hydroxytetradecanoyl-[acyl-carrier protein] + UDP-N-acetyl-alpha-D-glucosamine <=> Acyl-carrier protein + UDP-3-O-(3-hydroxytetradecanoyl)-N-acetylglucosamine (R04567, EC 2.3.1.129). Catalysed by UDP-N-acetylglucosamine acyltransferase: lpxA (APL_0407).
Step 2: UDP-3-O-(3-hydroxytetradecanoyl)-N-acetylglucosamine => UDP-3-O-(3-hydroxytetradecanoyl)-D-glucosamine. UDP-3-O-(3-hydroxytetradecanoyl)-N-acetylglucosamine + H2O <=> UDP-3-O-(3-hydroxytetradecanoyl)-D-glucosamine + Acetate (R04587, EC 3.5.1.108). Catalysed by UDP-3-O-[3-hydroxymyristoyl] N-acetylglucosamine deacetylase: lpxC (APL_0024).
Step 3: UDP-3-O-(3-hydroxytetradecanoyl)-D-glucosamine => UDP-2,3-bis(3-hydroxytetradecanoyl)glucosamine. UDP-3-O-(3-hydroxytetradecanoyl)-D-glucosamine + (3R)-3-Hydroxytetradecanoyl-[acyl-carrier protein] <=> UDP-2,3-bis(3-hydroxytetradecanoyl)glucosamine + Acyl-carrier protein (R04550, EC 2.3.1.191). Catalysed by UDP-3-O-[3-hydroxymyristoyl] glucosamine N-acyltransferase: lpxD (APL_0409).
Step 4: UDP-2,3-bis(3-hydroxytetradecanoyl)glucosamine => Lipid X. UDP-2,3-bis(3-hydroxytetradecanoyl)glucosamine + H2O <=> UMP + Lipid X (R04549, EC 3.6.1.54). Catalysed by UDP-2,3-diacylglucosamine hydrolase: lpxH (APL_1808).
Step 5: UDP-2,3-bis(3-hydroxytetradecanoyl)glucosamine + Lipid X => Lipid A disaccharide. UDP-2,3-bis(3-hydroxytetradecanoyl)glucosamine + Lipid X <=> UDP + Lipid A disaccharide (R04606, EC 2.4.1.182). Catalysed by lipid-A-disaccharide synthase: lpxB (APL_0007).
Step 6: Lipid A disaccharide => 2,3,2'3'-Tetrakis(3-hydroxytetradecanoyl)-D-glucosaminyl-1,6-beta-D-glucosamine 1,4'-bisphosphate. ATP + Lipid A disaccharide <=> ADP + 2,3,2'3'-Tetrakis(3-hydroxytetradecanoyl)-D-glucosaminyl-1,6-beta-D-glucosamine 1,4'-bisphosphate (R04657, EC 2.7.1.130). Catalysed by tetraacyldisaccharide 4'-kinase: lpxK (APL_1278).
Step 7: 2,3,2'3'-Tetrakis(3-hydroxytetradecanoyl)-D-glucosaminyl-1,6-beta-D-glucosamine 1,4'-bisphosphate => 3-Deoxy-D-manno-octulosonyl-lipid IV(A). 2,3,2'3'-Tetrakis(3-hydroxytetradecanoyl)-D-glucosaminyl-1,6-beta-D-glucosamine 1,4'-bisphosphate + CMP-3-deoxy-D-manno-octulosonate <=> 3-Deoxy-D-manno-octulosonyl-lipid IV(A) + CMP (R04658, EC 2.4.99.12). Catalysed by 3-deoxy-D-manno-octulosonic-acid transferase: kdtA (APL_1132).
Step 8: 3-Deoxy-D-manno-octulosonyl-lipid IV(A) => KDO2-lipid IVA. 3-Deoxy-D-manno-octulosonyl-lipid IV(A) + CMP-3-deoxy-D-manno-octulosonate <=> KDO2-lipid IVA + CMP (R05074, EC 2.4.99.13). Catalysed by 3-deoxy-D-manno-octulosonic-acid transferase: kdtA.
Step 9: KDO2-lipid IVA => Lauroyl-KDO2-lipid IV(A). Dodecanoyl-[acyl-carrier protein] + KDO2-lipid IVA <=> Lauroyl-KDO2-lipid IV(A) + Acyl-carrier protein (R05146, EC 2.3.1.241). Catalysed by Kdo2-lipid IVA lauroyltransferase/acyltransferase: lpxL (APL_0900).
Step 10: Lauroyl-KDO2-lipid IV(A) => KDO2-lipid A. Tetradecanoyl-[acp] + Lauroyl-KDO2-lipid IV(A) <=> KDO2-lipid A + Acyl-carrier protein (R05075, EC 2.3.1.243). Catalysed by lauroyl-Kdo2-lipid IVA myristoyltransferase: msbB (APL_0172).

Further reactions:
  3-Deoxy-D-manno-octulosonyl-lipid IV(A) => 4-O-Phospho-alpha-Kdo-(2->6)-lipid IVA. 3-Deoxy-D-manno-octulosonyl-lipid IV(A) + ATP <=> 4-O-Phospho-alpha-Kdo-(2->6)-lipid IVA + ADP (R09767, EC 2.7.1.166). Catalysed by 3-deoxy-D-manno-octulosonic acid kinase: kdkA (APL_0904).
  (9Z)-Hexadec-9-enoyl-KDO2-lipid IV(A) => Palmitoleoyl-myristoyl-KDO2-lipid A. Tetradecanoyl-[acp] + (9Z)-Hexadec-9-enoyl-KDO2-lipid IV(A) <=> Palmitoleoyl-myristoyl-KDO2-lipid A + Acyl-carrier protein (R12197, EC 2.3.1.243). Catalysed by lauroyl-Kdo2-lipid IVA myristoyltransferase: msbB.
  Octadecanoyl-[acyl-carrier protein] + H. pylori KDO2-lipid IVA <=> Stearoyl-KDO2-lipid IVA + Acyl-carrier protein (R12193, EC 2.3.1.-). Catalysed by Kdo2-lipid IVA lauroyltransferase/acyltransferase: lpxL.
  3-Deoxy-D-manno-octulosonyl-lipid IV(A) + CMP-3-deoxy-D-manno-octulosonate <=> Di[3-deoxy-D-manno-octulosonyl]-lipid IV(A) + CMP (R06285, EC 2.4.99.13). Catalysed by 3-deoxy-D-manno-octulosonic-acid transferase: kdtA.

Other genes on the map:
  rfaC (APL_1402): lipopolysaccharide heptosyltransferase 1 [K02841; EC 2.4.99.23]
  rfaF (APL_1403): ADP-heptose:LPS heptosyltransferase II [K02843; EC 2.4.99.24]

Compounds on the reference map, across all species:
UDP-N-acetyl-alpha-D-glucosamine; Acyl-carrier protein; 3-Deoxy-D-manno-octulosonate; Octadecanoyl-[acyl-carrier protein]; CMP-3-deoxy-D-manno-octulosonate; UDP-2,3-bis(3-hydroxytetradecanoyl)glucosamine; UDP-3-O-(3-hydroxytetradecanoyl)-N-acetylglucosamine; Lipid X; 2,3,2'3'-Tetrakis(3-hydroxytetradecanoyl)-D-glucosaminyl-1,6-beta-D-glucosamine 1,4'-bisphosphate; Lipid A disaccharide; Dodecanoyl-[acyl-carrier protein]; Tetradecanoyl-[acp]; UDP-3-O-(3-hydroxytetradecanoyl)-D-glucosamine; 3-Deoxy-D-manno-octulosonyl-lipid IV(A); KDO2-lipid IVA; KDO2-lipid A; Lauroyl-KDO2-lipid IV(A); ADP-L-glycero-beta-D-manno-heptose; Undecaprenyl phosphate alpha-L-Ara4N; 4-O-Phospho-alpha-Kdo-(2->6)-lipid IVA; Lipid IIA; alpha-Kdo-(2->4)-alpha-Kdo-(2->6)-[4-P-L-Ara4N]-lipid A; (9Z)-Hexadec-9-enoyl-KDO2-lipid IV(A); KDO2-lipid A 1-diphosphate; PEtN-KDO2-lipid A; KDO2-lipid A 1-(2-aminoethyl diphosphate); KDO2-lipid A 1,4'-bis(2-aminoethyl diphosphate); Lipid IVB; Deacyl-lipid IVB; Deacyl-lipid IVA; H. pylori KDO2-lipid A; Palmitoleoyl-myristoyl-KDO2-lipid A; 3'-O-Deacylated KDO2-lipid A; C16-KDO2-lipid A; 1-Dephospho-KDO2-lipid A; 1-PEtN-KDO2-lipid A; 1-PEtN-KDO-lipid A; 4'-Dephosphorylated 1-PEtN-KDO-lipid A; H. pylori KDO-lipid A; Stearoyl-KDO2-lipid IVA; Lipid IIB; (S)-2-Hydroxymyristate-modified lipid A; H. pylori KDO2-lipid IVA

This pathway is Lipopolysaccharide biosynthesis - Actinobacillus pleuropneumoniae L20 (serotype 5b).
KEGG pathway apl00540
Class: Metabolism > Glycan biosynthesis and metabolism

Lipopolysaccharide (LPS) is the major component of the outer membrane of Gram-negative bacteria consisting of three domains: a hydrophobic anchor called lipid A, a non-repeating core oligosaccharide (OS) and a repetitive glycan polymer called O-antigen or O-polysaccharide (O-PS). The enzymes for the biosynthesis of lipid A are well conserved among Gram-negative bacterial species. The core OS connecting lipid A with O-antigen is divided into inner and outer parts. Five core types, K-12 and R1-R4, are identified in Escherichia coli, with the common inner part composed of Kdo (ketodeoxyoctulosonic acid) and Hep (heptose) residues and the outer part made of various sugar residues. O-antigen is the most variable part used for serotyping of pathogenic Escherichia coli, where about 170 types are known. All three domains are involved in toxicity, pathogenicity, antimicrobial resistance and other activities.

Modules complete in this genome:
  KDO2-lipid A biosynthesis, Raetz pathway, LpxL-LpxM type (M00060)

Related pathways:
  Amino sugar and nucleotide sugar metabolism; Biosynthesis of various nucleotide sugars
